Protein biosynthesis > organelle machinery > plastidial ribosome > large ribosomal subunit proteome > component psRPL35
Tarenaya hassleriana, MapMan bin assignment (PLAZA 5.0)

Identifier: 17.7.2.1.30
Parent bin: Protein biosynthesis > organelle machinery > plastidial ribosome > large ribosomal subunit proteome

Genes assigned to this bin (1):
- THA.LOC104803911
